One subsystem of AGORA2 Bacteroides fragilis BOB25, a genome-scale metabolic model of Bacteroides fragilis BOB25, version 2.01: 9 reactions and 11 genes.

reaction | equation | compartment | EC | gene rule | PMID
glutamate racemase | D-Glutamate ⇌ L-glutamate | cytosol | 5.1.1.3 | Bacteroides_fragilis_BOB25__.RAST.CDS.379 | -
Glutamine Synthetase | ATP + L-glutamate + Ammonium → ADP + L-glutamine + proton + hydrogenphosphate | cytosol | 6.3.1.2 | Bacteroides_fragilis_BOB25__.RAST.CDS.959 or Bacteroides_fragilis_BOB25__.RAST.CDS.2113 | -
glutaminase | L-glutamine + Water → L-glutamate + Ammonium | cytosol | 1.4.1.13, 1.4.7.1, 3.5.1.2, 3.5.1.38, 4.3.3.6, 6.3.4.2, 6.3.5.2, 6.3.5.4, 6.3.5.5 | Bacteroides_fragilis_BOB25__.RAST.CDS.332 or Bacteroides_fragilis_BOB25__.RAST.CDS.2945 | -
Glutamate Decarboxylase | L-glutamate + proton → 4-Aminobutanoate + Carbon dioxide | cytosol | 4.1.1.15 | Bacteroides_fragilis_BOB25__.RAST.CDS.331 | -
glutamate dehydrogenase (NAD) | L-glutamate + Water + Nicotinamide adenine dinucleotide → 2-Oxoglutarate + proton + Nicotinamide adenine dinucleotide - reduced + Ammonium | cytosol | 1.4.1.4 | Bacteroides_fragilis_BOB25__.RAST.CDS.3504 or Bacteroides_fragilis_BOB25__.RAST.CDS.3529 | -
glutamate dehydrogenase (NADP) | L-glutamate + Water + Nicotinamide adenine dinucleotide phosphate ⇌ 2-Oxoglutarate + proton + Nicotinamide adenine dinucleotide phosphate - reduced + Ammonium | cytosol | 1.4.1.4 | Bacteroides_fragilis_BOB25__.RAST.CDS.3504 | -
L-Glutamate:NADP+ oxidoreductase (transaminating) | 2 L-glutamate + Nicotinamide adenine dinucleotide phosphate ⇌ 2-Oxoglutarate + L-glutamine + proton + Nicotinamide adenine dinucleotide phosphate - reduced | cytosol | 1.4.1.13 | unknown gene and Bacteroides_fragilis_BOB25__.RAST.CDS.924 | -
1-pyrroline-5-carboxylate dehydrogenase | 1-Pyrroline-5-carboxylate + 2 Water + Nicotinamide adenine dinucleotide → L-glutamate + proton + Nicotinamide adenine dinucleotide - reduced | cytosol | 1.5.1.12 | Bacteroides_fragilis_BOB25__.RAST.CDS.3688 or Bacteroides_fragilis_BOB25__.RAST.CDS.3689 | -
1-pyrroline-5-carboxylate dehydrogenase | L-Glutamate 5-semialdehyde + Water + Nicotinamide adenine dinucleotide → L-glutamate + 2 proton + Nicotinamide adenine dinucleotide - reduced | cytosol | 1.5.1.12 | Bacteroides_fragilis_BOB25__.RAST.CDS.3688 or Bacteroides_fragilis_BOB25__.RAST.CDS.3689 | -

Genes: Bacteroides_fragilis_BOB25__.RAST.CDS.959, Bacteroides_fragilis_BOB25__.RAST.CDS.2113, Bacteroides_fragilis_BOB25__.RAST.CDS.331, Bacteroides_fragilis_BOB25__.RAST.CDS.3504, Bacteroides_fragilis_BOB25__.RAST.CDS.3529, Bacteroides_fragilis_BOB25__.RAST.CDS.332, Bacteroides_fragilis_BOB25__.RAST.CDS.2945, Bacteroides_fragilis_BOB25__.RAST.CDS.924, Bacteroides_fragilis_BOB25__.RAST.CDS.379, Bacteroides_fragilis_BOB25__.RAST.CDS.3688, Bacteroides_fragilis_BOB25__.RAST.CDS.3689

Subsystem: Glutamate metabolism